(R)-pantothenate biosynthesis in Shinella kummerowiae

Class: Cofactor biosynthesis. Proteins placed by automatic annotation (unreviewed entries).

Sub-pathway: (R)-pantoate from 3-methyl-2-oxobutanoate
Step 1 of 2: 3-methyl-2-oxobutanoate hydroxymethyltransferase (EC 2.1.2.11). Genes: panB (GR138_01805, A0A6N8S541)
  (6R)-5,10-methylene-5,6,7,8-tetrahydrofolate + 3-methyl-2-oxobutanoate + H2O = 2-dehydropantoate + (6S)-5,6,7,8-tetrahydrofolate [RHEA:11824]

Sub-pathway: (R)-pantothenate from (R)-pantoate and beta-alanine
Step 1 of 1: pantoate--beta-alanine ligase (AMP-forming) (EC 6.3.2.1). Genes: panC (GR138_01810, A0A6N8S4C8)
  (R)-pantoate + beta-alanine + ATP = (R)-pantothenate + AMP + diphosphate + H(+) [RHEA:10912]
